One subsystem of Path2Models BMID000000142304, a genome-scale metabolic model of Thielavia terrestris (strain ATCC 38088 / NRRL 8126): 3 reactions and 6 genes.
The model assigns no subsystems; reactions are grouped by the KEGG pathway of their KEGG reaction, so a group may be only a fragment of its pathway. Arrows are two-way because the pipeline did not curate directions.

reaction | equation | compartment | EC | gene rule | PMID
L-tyrosine:2-oxoglutarate aminotransferase | 2-oxoglutarate + L-tyrosine zwitterion ⇌ 3-(4-hydroxyphenyl)pyruvate + L-glutamate | intracellular | 2.6.1.1, 2.6.1.5, 2.6.1.57, 2.6.1.9 | THITE_2121569 or THITE_2097947 or THITE_2116099 or THITE_2122549 | -
L-Tyrosine:oxygen oxidoreductase (deaminating) | H(+) + H2O + dioxygen + L-tyrosine zwitterion ⇌ H(+) + NH4(+) + 3-(4-hydroxyphenyl)pyruvate + hydrogen peroxide | intracellular | 1.4.3.2 | THITE_2097947 or THITE_2116099 or THITE_2121569 or THITE_2122549 | -
4-(2-Aminoethyl)-1,2-benzenediol:oxygen oxidoreductase(deaminating)(flavin-containing) | H2O + dopamine + dioxygen ⇌ 3,4-dihydroxyphenylacetaldehyde + NH4(+) + hydrogen peroxide | intracellular | 1.4.3.21, 1.4.3.4, 1.4.3.6, 1.4.9.2 | THITE_2110511 or THITE_2117123 | -

Subsystem: Isoquinoline alkaloid biosynthesis